Organism: Homo sapiens

Predicted complexes listed under this subunit:
[this subunit], ARMC7 [hu.MAP2, hu.MAP3]

Subunit: RBM48